A KEGG organism pathway
Organism: Hymenobacter weizhouensis (Prokaryotes > Bacteria > Bacteroidota > Hymenobacter)
Genes are placed on KEGG's reference pathway by orthology. The organism may not use every step.
Only part of this genome's gene assignments is listed here.

## Reactions
D-Glutamine => D-Glutamate. D-Glutamine + H2O <=> D-Glutamate + Ammonia (R01579, EC 3.5.1.2). Catalysed by phosphoribosylformylglycinamidine synthase subunit PurQ / glutaminase: OIS53_16890.
D-Glutamate => UDP-N-acetylmuramoyl-L-alanyl-D-glutamate. ATP + UDP-N-acetylmuramoyl-L-alanine + D-Glutamate <=> ADP + Orthophosphate + UDP-N-acetylmuramoyl-L-alanyl-D-glutamate (R02783, EC 6.3.2.9). Catalysed by UDP-N-acetylmuramoylalanine--D-glutamate ligase: murD (OIS53_08210).
L-Glutamate <=> D-Glutamate (R00260, EC 5.1.1.3). Catalysed by glutamate racemase: murI (OIS53_01960).
LL-2,6-Diaminoheptanedioate <=> meso-2,6-Diaminoheptanedioate (R02735, EC 5.1.1.7). Catalysed by diaminopimelate epimerase: dapF (OIS53_18290).

Name of this pathway: D-Amino acid metabolism - Hymenobacter weizhouensis
KEGG pathway hyu00470
Class: Metabolism > Metabolism of other amino acids
